MapMan bin: RNA biosynthesis > RNA polymerase II-dependent transcription > transcription initiation > TFIIa basal transcription factor heterodimer
Species: Micromonas commoda
Database: MapMan bin assignment (PLAZA 5.0)
Identifier: 15.3.3.1
Parent bin: RNA biosynthesis > RNA polymerase II-dependent transcription > transcription initiation
Child terms with annotated genes: RNA biosynthesis > RNA polymerase II-dependent transcription > transcription initiation > TFIIa basal transcription factor heterodimer > large subunit (1); RNA biosynthesis > RNA polymerase II-dependent transcription > transcription initiation > TFIIa basal transcription factor heterodimer > small subunit (1)

RNA biosynthesis > RNA polymerase II-dependent transcription > transcription initiation > TFIIa basal transcription factor heterodimer > large subunit (1):
MCO01G017

RNA biosynthesis > RNA polymerase II-dependent transcription > transcription initiation > TFIIa basal transcription factor heterodimer > small subunit (1):
MCO01G391
